L-methionine biosynthesis via de novo pathway in Batrachochytrium dendrobatidis JAM81

Class: Amino-acid biosynthesis. Proteins placed by automatic annotation (unreviewed entries).

Sub-pathway: L-homoserine from L-aspartate
Step 2 of 3: aspartate-semialdehyde dehydrogenase (EC 1.2.1.11). Genes: BATDEDRAFT_91198 (F4PA91)
  L-aspartate 4-semialdehyde + phosphate + NADP(+) = 4-phospho-L-aspartate + NADPH + H(+) [RHEA:24284]
Step 3 of 3: homoserine dehydrogenase (EC 1.1.1.3). Genes: BATDEDRAFT_9483 (F4NW50)
  L-homoserine + NADP(+) = L-aspartate 4-semialdehyde + NADPH + H(+) [RHEA:15761]

Not placed at a step:
Other members. Genes: BATDEDRAFT_20707 (F4PB10), BATDEDRAFT_17771 (F4PBB8)
